Flp/Tad pili in Obesumbacterium proteus DSM 2777

Genome GCF_001586165.1 (Gammaproteobacteria); 10 of 12 orthologous groups present.

- CpaA, Flp/Tad pilus assembly peptidase CpaA/TadV (COG4960): DSM2777_RS09315 (WP_061553794.1, 145 aa)
- CpaB, Flp/Tad pilus assembly protein CpaB/RcpC (COG3745): DSM2777_RS09320 (WP_082790871.1, 273 aa)
- CpaC, Flp/Tad pilus assembly secretin CpaC/RcpA (COG4964): DSM2777_RS09325 (WP_061553796.1, 467 aa)
- CpaE, Flp/Tad pilus assembly ATPase CpaE/TadZ, contains N-terminal REC/TadZ_N domain (COG4963): DSM2777_RS24945 (WP_237087832.1, 204 aa), DSM2777_RS24950 (WP_237087833.1, 168 aa)
- CpaF, Flp/Tad pilus assembly ATPase CpaF/TadA (COG4962): DSM2777_RS09340 (WP_061553798.1, 426 aa)
- TadB, Flp/Tad pilus assembly platform protein TadB (COG4965): DSM2777_RS09345 (WP_046457786.1, 290 aa)
- TadC, Flp/Tad pilus assembly platform protein TadC (COG2064): DSM2777_RS09350 (WP_061553799.1, 279 aa)
- TadD, Flp/Tad pilus assembly pilotin TadD, contains TPR repeats (COG5010): DSM2777_RS04235 (WP_061553255.1, 1168 aa), DSM2777_RS09355 (WP_046457784.1, 245 aa)
- TadE, Flp/Tad pilus assembly protein TadE/TadG (TadG includes C-terminal von Willebrand factor A (vWFA) domain) (COG4961): DSM2777_RS09360 (WP_046457783.1, 163 aa), DSM2777_RS09375 (WP_061553801.1, 416 aa)
- TadF, Flp/Tad pilus pilin protein TadF (COG6007): DSM2777_RS09365 (WP_061553800.1, 195 aa)
Not found in this genome: Flp (COG3847), RcpB (COG6008)
